# Cellular respiration > oxidative phosphorylation > cytochrome c reductase complex > component QCR8

Organism: Secale cereale
Source: MapMan bin assignment (PLAZA 5.0)

Genes assigned to this bin (3):
- GWHGASIY002658
- GWHGASIY027534
- GWHGASIY009993

Identifier: 2.4.3.7
Parent bin: Cellular respiration > oxidative phosphorylation > cytochrome c reductase complex
